# EPHA1
Organism: Equus caballus

Receptors in cell-cell communication lists:
EFNA1: listed by ConnectomeDB2025; inferred from the human pair; PMID 22568954
EFNA2: listed by ConnectomeDB2025; inferred from the human pair; PMID 22568954
EFNA3: listed by ConnectomeDB2025; inferred from the human pair; PMID 22568954
EFNA4: listed by ConnectomeDB2025; inferred from the human pair; PMID 22568954
EFNA5: listed by ConnectomeDB2025; inferred from the human pair; PMID 22568954